Biotin metabolism in Staphylococcus simulans ACS 120 V Sch1
Subsystem of AGORA2 Staphylococcus simulans ACS 120 V Sch1, a genome-scale metabolic model of Staphylococcus simulans ACS 120 V Sch1, version 2.01. It holds 4 reactions and 6 genes.

1. biotin-[acetyl-CoA-carboxylase] ligase, irreversible (BACCLi), EC 6.2.1.11, 6.3.4.9, 6.3.4.10, 6.3.4.11, 6.3.4.15
   Biotinyl-5-AMP + Diphosphate → ATP + Biotin + H+  (cytosol)
   Genes: g.28050.CDS.1166 or g.28050.CDS.46

2. biotin-carboxyl-carrier-protein:carbon-dioxide ligase (ADP-forming) (BTNCLi)
   Holocarboxylase (biotin covalent bound to Lys residue of apoC) + ATP + Bicarbonate → ADP + Carboxybiotin-carboxyl-carrier protein + H+ + phosphate  (cytosol)
   Genes: g.28050.CDS.1350 and g.28050.CDS.1166 and g.28050.CDS.1166 and g.28050.CDS.1219

3. Biotinidase (Biotin) (BTND1), EC 3.5.1.12
   Biocytin + H2O → Biotin + L-lysine  (cytosol)
   Genes: g.28050.CDS.156

4. Biotin synthase (BTS4), EC 2.8.1.6
   S-Adenosyl-L-methionine + Dethiobiotin + Sulfur → Biotin + 5-Deoxyadenosine + H+ + L-methionine  (cytosol)
   Genes: 883166.5.337.peg

Genes: g.28050.CDS.1166, g.28050.CDS.46, g.28050.CDS.1350, g.28050.CDS.1219, g.28050.CDS.156, 883166.5.337.peg